One subsystem of EMBL GEMs Sporomusa malonica DSM 5090, a genome-scale metabolic model of Sporomusa malonica DSM 5090: 123 reactions and 15 genes.
The model file names no subsystems; reactions are grouped by the subsystem or pathway that their identifiers have in BiGG, VMH, KEGG or MetaCyc, so a group may be only a fragment of its pathway.

1. 2-acyl-glycerophospho-glycerol acyltransferase (n-C12:0)
   2-Acyl-sn-glycero-3-phosphoglycerol (n-C12:0) + ATP + Dodecanoate (n-C12:0) => AMP + Phosphatidylglycerol (didodecanoyl, n-C12:0) + Diphosphate  (cytosol)

2. 2-acyl-glycerophospho-glycerol acyltransferase (n-C14:0)
   2-Acyl-sn-glycero-3-phosphoglycerol (n-C14:0) + ATP + Tetradecanoate (n-C14:0) => AMP + Phosphatidylglycerol (ditetradecanoyl, n-C14:0) + Diphosphate  (cytosol)

3. 2-acyl-glycerophospho-glycerol acyltransferase (n-C14:1)
   2-Acyl-sn-glycero-3-phosphoglycerol (n-C14:1) + ATP + Tetradecenoate (n-C14:1) => AMP + Phosphatidylglycerol (ditetradec-7-enoyl, n-C14:1) + Diphosphate  (cytosol)

4. 2-acyl-glycerophospho-glycerol acyltransferase (n-C16:0)
   2-Acyl-sn-glycero-3-phosphoglycerol (n-C16:0) + ATP + Hexadecanoate (n-C16:0) => AMP + Phosphatidylglycerol (dihexadecanoyl, n-C16:0) + Diphosphate  (cytosol)

5. 2-acyl-glycerophospho-glycerol acyltransferase (n-C18:0)
   2-Acyl-sn-glycero-3-phosphoglycerol (n-C18:0) + ATP + Octadecanoate (n-C18:0) => AMP + Phosphatidylglycerol (dioctadecanoyl, n-C18:0) + Diphosphate  (cytosol)

6. Acyl-(acyl carrier protein):phosphate acyltransferase (C12:0)
   Dodecanoyl-ACP (n-C12:0ACP) + H+ + Phosphate => Acyl carrier protein + Dodecanoly-phosphate (n-C12:0)  (cytosol)
   Genes: WP_084575473.1

7. Acyl-phosphate:glycerol-3-phosphate acyltransferase (C12:0)
   Dodecanoly-phosphate (n-C12:0) + Glycerol 3-phosphate => 1-dodecanoyl-sn-glycerol 3-phosphate + H+ + Phosphate  (cytosol)
   Genes: WP_084575087.1

8. 1-tetradecanoyl-sn-glycerol 3-phosphate O-acyltransferase (n-C12:0), EC 2.3.1.51
   1-dodecanoyl-sn-glycerol 3-phosphate + Dodecanoyl-ACP (n-C12:0ACP) => Acyl carrier protein + 1,2-didodecanoyl-sn-glycerol 3-phosphate  (cytosol)

9. CDP-diacylglycerol synthetase (n-C12:0), EC 2.7.7.41
   CTP + H+ + 1,2-didodecanoyl-sn-glycerol 3-phosphate => CDP-1,2-didodecanoylglycerol + Diphosphate  (cytosol)
   Genes: WP_084575381.1 or WP_084575514.1

10. Phosphatidylglycerol synthase (n-C12:0), EC 2.7.8.5
   CDP-1,2-didodecanoylglycerol + Glycerol 3-phosphate => CMP + H+ + Phosphatidylglycerophosphate (didodecanoyl, n-C12:0)  (cytosol)

11. Phosphatidylserine syntase (n-C12:0), EC 2.7.8.8
   CDP-1,2-didodecanoylglycerol + L-Serine => CMP + H+ + Phosphatidylserine (didodecanoyl, n-C12:0)  (cytosol)
   Genes: WP_084574979.1

12. Phosphatidylserine decarboxylase (n-C12:0), EC 4.1.1.65
   H+ + Phosphatidylserine (didodecanoyl, n-C12:0) => CO2 + Phosphatidylethanolamine (didodecanoyl, n-C12:0)  (cytosol)
   Genes: WP_084574980.1

13. Acyl-(acyl carrier protein):phosphate acyltransferase (C14:0)
   H+ + Myristoyl-ACP (n-C14:0ACP) + Phosphate => Acyl carrier protein + Tetradecanoyl-phosphate (n-C14:0)  (cytosol)
   Genes: WP_084575473.1

14. Acyl-phosphate:glycerol-3-phosphate acyltransferase (C14:0)
   Glycerol 3-phosphate + Tetradecanoyl-phosphate (n-C14:0) => 1-tetradecanoyl-sn-glycerol 3-phosphate + H+ + Phosphate  (cytosol)
   Genes: WP_084575087.1

15. 1-tetradecanoyl-sn-glycerol 3-phosphate O-acyltransferase (n-C14:0), EC 2.3.1.51
   1-tetradecanoyl-sn-glycerol 3-phosphate + Myristoyl-ACP (n-C14:0ACP) => Acyl carrier protein + 1,2-ditetradecanoyl-sn-glycerol 3-phosphate  (cytosol)

16. CDP-diacylglycerol synthetase (n-C14:0), EC 2.7.7.41
   CTP + H+ + 1,2-ditetradecanoyl-sn-glycerol 3-phosphate => CDP-1,2-ditetradecanoylglycerol + Diphosphate  (cytosol)
   Genes: WP_084575381.1 or WP_084575514.1

17. Phosphatidylglycerol synthase (n-C14:0)
   CDP-1,2-ditetradecanoylglycerol + Glycerol 3-phosphate => CMP + H+ + Phosphatidylglycerophosphate (ditetradecanoyl, n-C14:0)  (cytosol)

18. Phosphatidylserine syntase (n-C14:0)
   CDP-1,2-ditetradecanoylglycerol + L-Serine => CMP + H+ + Phosphatidylserine (ditetradecanoyl, n-C14:0)  (cytosol)
   Genes: WP_084574979.1

19. Phosphatidylserine decarboxylase (n-C14:0)
   H+ + Phosphatidylserine (ditetradecanoyl, n-C14:0) => CO2 + Phosphatidylethanolamine (ditetradecanoyl, n-C14:0)  (cytosol)
   Genes: WP_084574980.1

20. Acyl-(acyl carrier protein):phosphate acyltransferase (C14:1)
   H+ + Phosphate + Cis-tetradec-7-enoyl-[acyl-carrier protein] (n-C14:1) => Acyl carrier protein + Tetradecanoyl-phosphate (n-C14:1)  (cytosol)
   Genes: WP_084575473.1

21. Acyl-phosphate:glycerol-3-phosphate acyltransferase (C14:1)
   Glycerol 3-phosphate + Tetradecanoyl-phosphate (n-C14:1) => 1-tetradec-7-enoyl-sn-glycerol 3-phosphate + H+ + Phosphate  (cytosol)
   Genes: WP_084575087.1

22. 1-tetradec-7-enoyl-sn-glycerol 3-phosphate O-acyltransferase (n-C14:1), EC 2.3.1.51
   1-tetradec-7-enoyl-sn-glycerol 3-phosphate + Cis-tetradec-7-enoyl-[acyl-carrier protein] (n-C14:1) => Acyl carrier protein + 1,2-ditetradec-7-enoyl-sn-glycerol 3-phosphate  (cytosol)

23. CDP-diacylglycerol synthetase (n-C14:1), EC 2.7.7.41
   CTP + H+ + 1,2-ditetradec-7-enoyl-sn-glycerol 3-phosphate => CDP-1,2-ditetradec-7-enoylglycerol + Diphosphate  (cytosol)
   Genes: WP_084575514.1

24. Phosphatidylglycerol synthase (n-C14:1)
   CDP-1,2-ditetradec-7-enoylglycerol + Glycerol 3-phosphate => CMP + H+ + Phosphatidylglycerophosphate (ditetradec-7-enoyl, n-C14:1)  (cytosol)

25. Phosphatidylserine syntase (n-C14:1)
   CDP-1,2-ditetradec-7-enoylglycerol + L-Serine => CMP + H+ + Phosphatidylserine (ditetradec-7-enoyl, n-C14:1)  (cytosol)
   Genes: WP_084574979.1

26. Phosphatidylserine decarboxylase (n-C14:1)
   H+ + Phosphatidylserine (ditetradec-7-enoyl, n-C14:1) => CO2 + Phosphatidylethanolamine (ditetradec-7-enoyl, n-C14:1)  (cytosol)
   Genes: WP_084574980.1

27. Acyl-(acyl carrier protein):phosphate acyltransferase (C16:0)
   H+ + Palmitoyl-ACP (n-C16:0ACP) + Phosphate => Acyl carrier protein + Hexadecanoyl-phosphate (n-C16:0)  (cytosol)
   Genes: WP_084575473.1

28. Acyl-phosphate:glycerol-3-phosphate acyltransferase (C16:0)
   Glycerol 3-phosphate + Hexadecanoyl-phosphate (n-C16:0) => 1-hexadecanoyl-sn-glycerol 3-phosphate + H+ + Phosphate  (cytosol)
   Genes: WP_084575087.1

29. 1-hexadecanoyl-sn-glycerol 3-phosphate O-acyltransferase (n-C16:0), EC 2.3.1.51
   1-hexadecanoyl-sn-glycerol 3-phosphate + Palmitoyl-ACP (n-C16:0ACP) => Acyl carrier protein + 1,2-dihexadecanoyl-sn-glycerol 3-phosphate  (cytosol)
   Genes: WP_084575096.1

30. CDP-diacylglycerol synthetase (n-C16:0), EC 2.7.7.41
   CTP + H+ + 1,2-dihexadecanoyl-sn-glycerol 3-phosphate => CDP-1,2-dihexadecanoylglycerol + Diphosphate  (cytosol)
   Genes: WP_084575381.1 or WP_084575514.1

31. Phosphatidylglycerol synthase (n-C16:0), EC 2.7.8.5
   CDP-1,2-dihexadecanoylglycerol + Glycerol 3-phosphate => CMP + H+ + Phosphatidylglycerophosphate (dihexadecanoyl, n-C16:0)  (cytosol)

32. Phosphatidylserine syntase (n-C16:0), EC 2.7.8.8
   CDP-1,2-dihexadecanoylglycerol + L-Serine => CMP + H+ + Phosphatidylserine (dihexadecanoyl, n-C16:0)  (cytosol)
   Genes: WP_084574979.1

33. Phosphatidylserine decarboxylase (n-C16:0), EC 4.1.1.65
   H+ + Phosphatidylserine (dihexadecanoyl, n-C16:0) => CO2 + Phosphatidylethanolamine (dihexadecanoyl, n-C16:0)  (cytosol)
   Genes: WP_084574980.1

34. Acyl-(acyl carrier protein):phosphate acyltransferase (C16:1)
   H+ + Cis-hexadec-9-enoyl-[acyl-carrier protein] (n-C16:1) + Phosphate => Acyl carrier protein + Hexadecanoyl-phosphate (n-C16:1)  (cytosol)
   Genes: WP_084575473.1

35. Acyl-phosphate:glycerol-3-phosphate acyltransferase (C16:1)
   Glycerol 3-phosphate + Hexadecanoyl-phosphate (n-C16:1) => 1-hexadec-9-enoyl-sn-glycerol 3-phosphate + H+ + Phosphate  (cytosol)
   Genes: WP_084575087.1

36. 1-hexadec-7-enoyl-sn-glycerol 3-phosphate O-acyltransferase (n-C16:1), EC 2.3.1.51
   1-hexadec-9-enoyl-sn-glycerol 3-phosphate + Cis-hexadec-9-enoyl-[acyl-carrier protein] (n-C16:1) => Acyl carrier protein + 1,2-dihexadec-9-enoyl-sn-glycerol 3-phosphate  (cytosol)
   Genes: WP_084575096.1

37. CDP-diacylglycerol synthetase (n-C16:1), EC 2.7.7.41
   CTP + H+ + 1,2-dihexadec-9-enoyl-sn-glycerol 3-phosphate => CDP-1,2-dihexadec-9-enoylglycerol + Diphosphate  (cytosol)
   Genes: WP_084575381.1 or WP_084575514.1

38. Phosphatidylglycerol synthase (n-C16:1), EC 2.7.8.5
   CDP-1,2-dihexadec-9-enoylglycerol + Glycerol 3-phosphate => CMP + H+ + Phosphatidylglycerophosphate (dihexadec-9-enoyl, n-C16:1)  (cytosol)

39. Phosphatidylglycerol phosphate phosphatase (n-C16:1), EC 3.1.3.27
   H2O + Phosphatidylglycerophosphate (dihexadec-9-enoyl, n-C16:1) => Phosphatidylglycerol (dihexadec-9-enoyl, n-C16:1) + Phosphate  (cytosol)

40. Phosphatidylserine syntase (n-C16:1), EC 2.7.8.8
   CDP-1,2-dihexadec-9-enoylglycerol + L-Serine => CMP + H+ + Phosphatidylserine (dihexadec-9-enoyl, n-C16:1)  (cytosol)
   Genes: WP_084574979.1

41. Phosphatidylserine decarboxylase (n-C16:1), EC 4.1.1.65
   H+ + Phosphatidylserine (dihexadec-9-enoyl, n-C16:1) => CO2 + Phosphatidylethanolamine (dihexadec-9enoyl, n-C16:1)  (cytosol)
   Genes: WP_084574980.1

42. Acyl-(acyl carrier protein):phosphate acyltransferase (C18:0)
   H+ + Octadecanoyl-ACP (n-C18:0ACP) + Phosphate => Acyl carrier protein + Octadecanoyl-phosphate (n-C18:0)  (cytosol)
   Genes: WP_084575473.1

43. Acyl-phosphate:glycerol-3-phosphate acyltransferase (C18:0)
   Glycerol 3-phosphate + Octadecanoyl-phosphate (n-C18:0) => 1-octadecanoyl-sn-glycerol 3-phosphate + H+ + Phosphate  (cytosol)
   Genes: WP_084575087.1

44. 1-octadecanoyl-sn-glycerol 3-phosphate O-acyltransferase (n-C18:0), EC 2.3.1.51
   1-octadecanoyl-sn-glycerol 3-phosphate + Octadecanoyl-ACP (n-C18:0ACP) => Acyl carrier protein + 1,2-dioctadecanoyl-sn-glycerol 3-phosphate  (cytosol)
   Genes: WP_084575096.1

45. CDP-diacylglycerol synthetase (n-C18:0), EC 2.7.7.41
   CTP + H+ + 1,2-dioctadecanoyl-sn-glycerol 3-phosphate => CDP-1,2-dioctadecanoylglycerol + Diphosphate  (cytosol)
   Genes: WP_084575381.1 or WP_084575514.1

46. Phosphatidylglycerol synthase (n-C18:0), EC 2.7.8.5
   CDP-1,2-dioctadecanoylglycerol + Glycerol 3-phosphate => CMP + H+ + Phosphatidylglycerophosphate (dioctadecanoyl, n-C18:0)  (cytosol)

47. Phosphatidylserine syntase (n-C18:0), EC 2.7.8.8
   CDP-1,2-dioctadecanoylglycerol + L-Serine => CMP + H+ + Phosphatidylserine (dioctadecanoyl, n-C18:0)  (cytosol)
   Genes: WP_084574979.1

48. Phosphatidylserine decarboxylase (n-C18:0), EC 4.1.1.65
   H+ + Phosphatidylserine (dioctadecanoyl, n-C18:0) => CO2 + Phosphatidylethanolamine (dioctadecanoyl, n-C18:0)  (cytosol)
   Genes: WP_084574980.1

49. Acyl-(acyl carrier protein):phosphate acyltransferase (C18:1)
   H+ + Cis-octadec-11-enoyl-[acyl-carrier protein] (n-C18:1) + Phosphate => Acyl carrier protein + Octadecanoyl-phosphate (n-C18:1)  (cytosol)
   Genes: WP_084575473.1

50. Acyl-phosphate:glycerol-3-phosphate acyltransferase (C18:1)
   Glycerol 3-phosphate + Octadecanoyl-phosphate (n-C18:1) => 1-octadec-11-enoyl-sn-glycerol 3-phosphate + H+ + Phosphate  (cytosol)
   Genes: WP_084575087.1

51. 1-octadec-7-enoyl-sn-glycerol 3-phosphate O-acyltransferase (n-C18:1), EC 2.3.1.51
   1-octadec-11-enoyl-sn-glycerol 3-phosphate + Cis-octadec-11-enoyl-[acyl-carrier protein] (n-C18:1) => Acyl carrier protein + 1,2-dioctadec-11-enoyl-sn-glycerol 3-phosphate  (cytosol)
   Genes: WP_084575096.1

52. CDP-diacylglycerol synthetase (n-C18:1), EC 2.7.7.41
   CTP + H+ + 1,2-dioctadec-11-enoyl-sn-glycerol 3-phosphate => CDP-1,2-dioctadec-11-enoylglycerol + Diphosphate  (cytosol)
   Genes: WP_084575381.1 or WP_084575514.1

53. Phosphatidylglycerol synthase (n-C18:1), EC 2.7.8.5
   CDP-1,2-dioctadec-11-enoylglycerol + Glycerol 3-phosphate => CMP + H+ + Phosphatidylglycerophosphate (dioctadec-11-enoyl, n-C18:1)  (cytosol)

54. Phosphatidylglycerol phosphate phosphatase (n-C18:1), EC 3.1.3.27
   H2O + Phosphatidylglycerophosphate (dioctadec-11-enoyl, n-C18:1) => Phosphatidylglycerol (dioctadec-11-enoyl, n-C18:1) + Phosphate  (cytosol)

55. Phosphatidylserine syntase (n-C18:1), EC 2.7.8.8
   CDP-1,2-dioctadec-11-enoylglycerol + L-Serine => CMP + H+ + Phosphatidylserine (dioctadec-11-enoyl, n-C18:1)  (cytosol)
   Genes: WP_084574979.1

56. Phosphatidylserine decarboxylase (n-C18:1), EC 4.1.1.65
   H+ + Phosphatidylserine (dioctadec-11-enoyl, n-C18:1) => CO2 + Phosphatidylethanolamine (dioctadec-11-enoyl, n-C18:1)  (cytosol)
   Genes: WP_084574980.1

57. Aldose reductase (acetol)
   Acetol + H+ + NADH => (R)-Propane-1,2-diol + NAD+  (cytosol)
   Genes: WP_084576021.1

58. Diacylglycerol kinase (n-C14:0)
   1,2-Diacyl-sn-glycerol (ditetradecanoyl, n-C14:0) + ATP => ADP + H+ + 1,2-ditetradecanoyl-sn-glycerol 3-phosphate  (cytosol)
   Genes: WP_084576887.1

59. Diacylglycerol kinase (n-C16:0), EC 2.7.1.107
   1,2-Diacyl-sn-glycerol (dihexadecanoyl, n-C16:0) + ATP => ADP + H+ + 1,2-dihexadecanoyl-sn-glycerol 3-phosphate  (cytosol)
   Genes: WP_084576887.1

60. Diacylglycerol kinase (n-C16:1)
   1,2-Diacyl-sn-glycerol (dihexadec-9-enoyl, n-C16:1) + ATP => ADP + H+ + 1,2-dihexadec-9-enoyl-sn-glycerol 3-phosphate  (cytosol)
   Genes: WP_084576887.1

61. Diacylglycerol kinase (n-C18:0)
   1,2-Diacyl-sn-glycerol (dioctadecanoyl, n-C18:0) + ATP => ADP + H+ + 1,2-dioctadecanoyl-sn-glycerol 3-phosphate  (cytosol)
   Genes: WP_084576887.1

62. Diacylglycerol kinase (n-C18:1)
   1,2-Diacyl-sn-glycerol (dioctadec-11-enoyl, n-C18:1) + ATP => ADP + H+ + 1,2-dioctadec-11-enoyl-sn-glycerol 3-phosphate  (cytosol)
   Genes: WP_084576887.1

63. Glycerophosphodiester phosphodiesterase (Glycerophosphoethanolamine), EC 3.1.4.46
   Sn-Glycero-3-phosphoethanolamine + H2O => Ethanolamine + Glycerol 3-phosphate + H+  (cytosol)
   Genes: WP_084573677.1 or WP_084573751.1

64. Glycerol-3-phosphate acyltransferase (C16:0), EC 2.3.1.15
   Glycerol 3-phosphate + Palmitoyl-ACP (n-C16:0ACP) => 1-hexadecanoyl-sn-glycerol 3-phosphate + Acyl carrier protein  (cytosol)
   Genes: WP_084575087.1

65. Glycerol-3-phosphate acyltransferase (C16:1), EC 2.3.1.15
   Glycerol 3-phosphate + Cis-hexadec-9-enoyl-[acyl-carrier protein] (n-C16:1) => 1-hexadec-9-enoyl-sn-glycerol 3-phosphate + Acyl carrier protein  (cytosol)
   Genes: WP_084575087.1

66. Glycerol-3-phosphate acyltransferase (C18:0), EC 2.3.1.15
   Glycerol 3-phosphate + Octadecanoyl-ACP (n-C18:0ACP) => 1-octadecanoyl-sn-glycerol 3-phosphate + Acyl carrier protein  (cytosol)
   Genes: WP_084575087.1

67. Glycerol-3-phosphate acyltransferase (C18:1), EC 2.3.1.15
   Glycerol 3-phosphate + Cis-octadec-11-enoyl-[acyl-carrier protein] (n-C18:1) => 1-octadec-11-enoyl-sn-glycerol 3-phosphate + Acyl carrier protein  (cytosol)
   Genes: WP_084575087.1

68. Glycerol-3-phosphate dehydrogenase (NAD), EC 1.1.1.94
   Glycerol 3-phosphate + NAD+ <=> Dihydroxyacetone phosphate + H+ + NADH  (cytosol)
   Genes: WP_084574901.1 or WP_084575086.1

69. Glycerophosphodiester phosphodiesterase (Glycerophosphoglycerol), EC 3.1.4.46
   Glycerophosphoglycerol + H2O => Glycerol + Glycerol 3-phosphate + H+  (cytosol)
   Genes: WP_084573677.1 or WP_084573751.1

70. Phosphatidate phosphatase (periplasmic, n-C16:0), EC 3.1.3.4
   H2O + 1,2-dihexadecanoyl-sn-glycerol 3-phosphate => 1,2-Diacyl-sn-glycerol (dihexadecanoyl, n-C16:0) + Phosphate  (periplasm)

71. Phosphatidate phosphatase (periplasmic, n-C18:0)
   H2O + 1,2-dioctadecanoyl-sn-glycerol 3-phosphate => 1,2-Diacyl-sn-glycerol (dioctadecanoyl, n-C18:0) + Phosphate  (periplasm)

72. Phosphatidate phosphatase (periplasmic, n-C18:1)
   H2O + 1,2-dioctadec-11-enoyl-sn-glycerol 3-phosphate => 1,2-Diacyl-sn-glycerol (dioctadec-11-enoyl, n-C18:1) + Phosphate  (periplasm)

73. Phosphatidylglycerol phosphate phosphatase (periplasm, n-C14:0), EC 3.1.3.27
   H2O + Phosphatidylglycerophosphate (didodecanoyl, n-C12:0) => Phosphatidylglycerol (didodecanoyl, n-C12:0) + Phosphate  (periplasm)

74. Phospholipase A1 (phosphatidylglycerol, n-C12:0) (periplasm)
   H2O + Phosphatidylglycerol (didodecanoyl, n-C12:0) => 2-Acyl-sn-glycero-3-phosphoglycerol (n-C12:0) + Dodecanoate (n-C12:0) + H+  (periplasm)

75. Phospholipase A2 (phosphatidylglycerol, n-C12:0) (periplasm)
   H2O + Phosphatidylglycerol (didodecanoyl, n-C12:0) => 1-Acyl-sn-glycero-3-phosphoglycerol (n-C12:0) + Dodecanoate (n-C12:0) + H+  (periplasm)

76. Lysophospholipase L1 (2-acylglycerophosphoglycerol, n-C12:0) (periplasm)
   1-Acyl-sn-glycero-3-phosphoglycerol (n-C12:0) + H2O => Dodecanoate (n-C12:0) + Glycerophosphoglycerol + H+  (periplasm)
   Genes: WP_084575763.1 or WP_084575827.1

77. Phosphatidylglycerol phosphate phosphatase (periplasm, n-C14:0)
   H2O + Phosphatidylglycerophosphate (ditetradecanoyl, n-C14:0) => Phosphatidylglycerol (ditetradecanoyl, n-C14:0) + Phosphate  (periplasm)

78. Cardiolipin synthase (periplasmic, n-C14:0)
   2 Phosphatidylglycerol (ditetradecanoyl, n-C14:0) <=> Cardiolipin (tetratetradecanoyl, n-C14:0) + Glycerol  (periplasm)

79. Cardiolipin hydrolase (periplasm, n-C14:0)
   Cardiolipin (tetratetradecanoyl, n-C14:0) + H2O => H+ + 1,2-ditetradecanoyl-sn-glycerol 3-phosphate + Phosphatidylglycerol (ditetradecanoyl, n-C14:0)  (periplasm)

80. Phosphatidate phosphatase (periplasmic, n-C14:0)
   H2O + 1,2-ditetradecanoyl-sn-glycerol 3-phosphate => 1,2-Diacyl-sn-glycerol (ditetradecanoyl, n-C14:0) + Phosphate  (periplasm)

81. Phospholipase A2 (phosphatidate, n-C14:0) (periplasm), EC 3.1.1.4
   H2O + 1,2-ditetradecanoyl-sn-glycerol 3-phosphate => 1-tetradecanoyl-sn-glycerol 3-phosphate + H+ + Tetradecanoate (n-C14:0)  (periplasm)

82. Lysophospholipase L1 (2-acylglycerophosphotidate, n-C14:0) (periplasm), EC 3.1.1.5
   1-tetradecanoyl-sn-glycerol 3-phosphate + H2O => Glycerol 3-phosphate + H+ + Tetradecanoate (n-C14:0)  (periplasm)
   Genes: WP_084575763.1 or WP_084575827.1

83. Phospholipase A1 (phosphatidylglycerol, n-C14:0) (periplasm)
   H2O + Phosphatidylglycerol (ditetradecanoyl, n-C14:0) => 2-Acyl-sn-glycero-3-phosphoglycerol (n-C14:0) + H+ + Tetradecanoate (n-C14:0)  (periplasm)

84. Cardiolipin synthase (periplasmic, n-C16:1)
   2 Phosphatidylglycerol (dihexadec-9-enoyl, n-C16:1) <=> Cardiolipin (tetrahexadec-9-enoyl, n-C16:1) + Glycerol  (periplasm)

85. Cardiolipin hydrolase (periplasm, n-C16:1)
   Cardiolipin (tetrahexadec-9-enoyl, n-C16:1) + H2O => H+ + 1,2-dihexadec-9-enoyl-sn-glycerol 3-phosphate + Phosphatidylglycerol (dihexadec-9-enoyl, n-C16:1)  (periplasm)

86. Phosphatidate phosphatase (periplasmic, n-C16:1)
   H2O + 1,2-dihexadec-9-enoyl-sn-glycerol 3-phosphate => 1,2-Diacyl-sn-glycerol (dihexadec-9-enoyl, n-C16:1) + Phosphate  (periplasm)

87. Phospholipase A2 (phosphatidate, n-C16:1) (periplasm)
   H2O + 1,2-dihexadec-9-enoyl-sn-glycerol 3-phosphate => 1-hexadec-9-enoyl-sn-glycerol 3-phosphate + H+ + Hexadecenoate (n-C16:1)  (periplasm)

88. Lysophospholipase L1 (2-acylglycerophosphotidate, n-C16:1) (periplasm)
   1-hexadec-9-enoyl-sn-glycerol 3-phosphate + H2O => Glycerol 3-phosphate + H+ + Hexadecenoate (n-C16:1)  (periplasm)
   Genes: WP_084575763.1 or WP_084575827.1

89. Phospholipase A2 (phosphatidylglycerol, n-C16:1) (periplasm)
   H2O + Phosphatidylglycerol (dihexadec-9-enoyl, n-C16:1) => 1-Acyl-sn-glycero-3-phosphoglycerol (n-C16:1) + H+ + Hexadecenoate (n-C16:1)  (periplasm)

90. Lysophospholipase L1 (2-acylglycerophosphoglycerol, n-C16:1) (periplasm)
   1-Acyl-sn-glycero-3-phosphoglycerol (n-C16:1) + H2O => Glycerophosphoglycerol + H+ + Hexadecenoate (n-C16:1)  (periplasm)
   Genes: WP_084575763.1 or WP_084575827.1

91. Phosphatidylglycerol phosphate phosphatase (periplasm, n-C14:1)
   H2O + Phosphatidylglycerophosphate (ditetradec-7-enoyl, n-C14:1) => Phosphatidylglycerol (ditetradec-7-enoyl, n-C14:1) + Phosphate  (periplasm)

92. Phospholipase A1 (phosphatidylglycerol, n-C14:1) (periplasm)
   H2O + Phosphatidylglycerol (ditetradec-7-enoyl, n-C14:1) => 2-Acyl-sn-glycero-3-phosphoglycerol (n-C14:1) + H+ + Tetradecenoate (n-C14:1)  (periplasm)

93. Phospholipase A2 (phosphatidylglycerol, n-C14:1) (periplasm)
   H2O + Phosphatidylglycerol (ditetradec-7-enoyl, n-C14:1) => 1-Acyl-sn-glycero-3-phosphoglycerol (n-C14:1) + H+ + Tetradecenoate (n-C14:1)  (periplasm)

94. Lysophospholipase L1 (2-acylglycerophosphoglycerol, n-C14:1) (periplasm)
   1-Acyl-sn-glycero-3-phosphoglycerol (n-C14:1) + H2O => Glycerophosphoglycerol + H+ + Tetradecenoate (n-C14:1)  (periplasm)
   Genes: WP_084575763.1 or WP_084575827.1

95. Phosphatidylglycerol phosphate phosphatase (periplasm, n-C16:0), EC 3.1.3.27
   H2O + Phosphatidylglycerophosphate (dihexadecanoyl, n-C16:0) => Phosphatidylglycerol (dihexadecanoyl, n-C16:0) + Phosphate  (periplasm)

96. Phospholipase A1 (phosphatidylglycerol, n-C16:0) (periplasm)
   H2O + Phosphatidylglycerol (dihexadecanoyl, n-C16:0) => 2-Acyl-sn-glycero-3-phosphoglycerol (n-C16:0) + H+ + Hexadecanoate (n-C16:0)  (periplasm)

97. Phospholipase A2 (phosphatidylglycerol, n-C16:0) (periplasm)
   H2O + Phosphatidylglycerol (dihexadecanoyl, n-C16:0) => 1-Acyl-sn-glycero-3-phosphoglycerol (n-C16:0) + H+ + Hexadecanoate (n-C16:0)  (periplasm)

98. Lysophospholipase L1 (2-acylglycerophosphoglycerol, n-C16:0) (periplasm)
   1-Acyl-sn-glycero-3-phosphoglycerol (n-C16:0) + H2O => Glycerophosphoglycerol + H+ + Hexadecanoate (n-C16:0)  (periplasm)
   Genes: WP_084575763.1 or WP_084575827.1

99. Phosphatidylglycerol phosphate phosphatase (periplasm, n-C16:1), EC 3.1.3.27
   H2O + Phosphatidylglycerophosphate (dihexadec-9-enoyl, n-C16:1) => Phosphatidylglycerol (dihexadec-9-enoyl, n-C16:1) + Phosphate  (periplasm)

100. Phosphatidylglycerol phosphate phosphatase (periplasm, n-C18:0), EC 3.1.3.27
   H2O + Phosphatidylglycerophosphate (dioctadecanoyl, n-C18:0) => Phosphatidylglycerol (dioctadecanoyl, n-C18:0) + Phosphate  (periplasm)

101. Phospholipase A1 (phosphatidylglycerol, n-C18:0) (periplasm)
   H2O + Phosphatidylglycerol (dioctadecanoyl, n-C18:0) => 2-Acyl-sn-glycero-3-phosphoglycerol (n-C18:0) + H+ + Octadecanoate (n-C18:0)  (periplasm)

102. Phospholipase A2 (phosphatidylglycerol, n-C18:0) (periplasm)
   H2O + Phosphatidylglycerol (dioctadecanoyl, n-C18:0) => 1-Acyl-sn-glycero-3-phosphoglycerol (n-C18:0) + H+ + Octadecanoate (n-C18:0)  (periplasm)

103. Lysophospholipase L1 (2-acylglycerophosphoglycerol, n-C18:0) (periplasm)
   1-Acyl-sn-glycero-3-phosphoglycerol (n-C18:0) + H2O => Glycerophosphoglycerol + H+ + Octadecanoate (n-C18:0)  (periplasm)
   Genes: WP_084575763.1 or WP_084575827.1

104. Phospholipase A2 (phosphatidate, n-C12:0) (periplasm), EC 3.1.1.4
   H2O + 1,2-didodecanoyl-sn-glycerol 3-phosphate => 1-dodecanoyl-sn-glycerol 3-phosphate + Dodecanoate (n-C12:0) + H+  (periplasm)

105. Lysophospholipase L1 (2-acylglycerophosphotidate, n-C12:0) (periplasm), EC 3.1.1.5
   1-dodecanoyl-sn-glycerol 3-phosphate + H2O => Dodecanoate (n-C12:0) + Glycerol 3-phosphate + H+  (periplasm)
   Genes: WP_084575763.1 or WP_084575827.1

106. Phospholipase A2 (phosphatidate, n-C14:1) (periplasm), EC 3.1.1.4
   H2O + 1,2-ditetradec-7-enoyl-sn-glycerol 3-phosphate => 1-tetradec-7-enoyl-sn-glycerol 3-phosphate + H+ + Tetradecenoate (n-C14:1)  (periplasm)

107. Lysophospholipase L1 (2-acylglycerophosphotidate, n-C14:1) (periplasm), EC 3.1.1.5
   1-tetradec-7-enoyl-sn-glycerol 3-phosphate + H2O => Glycerol 3-phosphate + H+ + Tetradecenoate (n-C14:1)  (periplasm)
   Genes: WP_084575763.1 or WP_084575827.1

108. Phospholipase A2 (phosphatidylethanolamine, n-C12:0) (periplasm)
   H2O + Phosphatidylethanolamine (didodecanoyl, n-C12:0) => 1-Acyl-sn-glycero-3-phosphoethanolamine (n-C12:0) + Dodecanoate (n-C12:0) + H+  (periplasm)

109. Lysophospholipase L1 (2-acylglycerophosphoethanolamine, n-C12:0) (periplasm)
   1-Acyl-sn-glycero-3-phosphoethanolamine (n-C12:0) + H2O => Dodecanoate (n-C12:0) + Sn-Glycero-3-phosphoethanolamine + H+  (periplasm)
   Genes: WP_084575763.1 or WP_084575827.1

110. Phospholipase A2 (phosphatidylethanolamine, n-C14:0) (periplasm)
   H2O + Phosphatidylethanolamine (ditetradecanoyl, n-C14:0) => 1-Acyl-sn-glycero-3-phosphoethanolamine (n-C14:0) + H+ + Tetradecanoate (n-C14:0)  (periplasm)

111. Lysophospholipase L1 (2-acylglycerophosphoethanolamine, n-C14:0) (periplasm)
   1-Acyl-sn-glycero-3-phosphoethanolamine (n-C14:0) + H2O => Sn-Glycero-3-phosphoethanolamine + H+ + Tetradecanoate (n-C14:0)  (periplasm)
   Genes: WP_084575763.1 or WP_084575827.1

112. Phospholipase A2 (phosphatidylethanolamine, n-C14:1) (periplasm)
   H2O + Phosphatidylethanolamine (ditetradec-7-enoyl, n-C14:1) => 1-Acyl-sn-glycero-3-phosphoethanolamine (n-C14:1) + H+ + Tetradecenoate (n-C14:1)  (periplasm)

113. Lysophospholipase L1 (2-acylglycerophosphoethanolamine, n-C14:1) (periplasm)
   1-Acyl-sn-glycero-3-phosphoethanolamine (n-C14:1) + H2O => Sn-Glycero-3-phosphoethanolamine + H+ + Tetradecenoate (n-C14:1)  (periplasm)
   Genes: WP_084575763.1 or WP_084575827.1

114. Phospholipase A2 (phosphatidylethanolamine, n-C16:0) (periplasm)
   H2O + Phosphatidylethanolamine (dihexadecanoyl, n-C16:0) => 1-Acyl-sn-glycero-3-phosphoethanolamine (n-C16:0) + H+ + Hexadecanoate (n-C16:0)  (periplasm)

115. Lysophospholipase L1 (2-acylglycerophosphoethanolamine, n-C16:0) (periplasm)
   1-Acyl-sn-glycero-3-phosphoethanolamine (n-C16:0) + H2O => Sn-Glycero-3-phosphoethanolamine + H+ + Hexadecanoate (n-C16:0)  (periplasm)
   Genes: WP_084575763.1 or WP_084575827.1

116. Phospholipase A2 (phosphatidylethanolamine, n-C16:1) (periplasm)
   H2O + Phosphatidylethanolamine (dihexadec-9enoyl, n-C16:1) => 1-Acyl-sn-glycero-3-phosphoethanolamine (n-C16:1) + H+ + Hexadecenoate (n-C16:1)  (periplasm)

117. Lysophospholipase L1 (2-acylglycerophosphoethanolamine, n-C16:1) (periplasm)
   1-Acyl-sn-glycero-3-phosphoethanolamine (n-C16:1) + H2O => Sn-Glycero-3-phosphoethanolamine + H+ + Hexadecenoate (n-C16:1)  (periplasm)
   Genes: WP_084575763.1 or WP_084575827.1

118. Phospholipase A2 (phosphatidylethanolamine, n-C18:0) (periplasm)
   H2O + Phosphatidylethanolamine (dioctadecanoyl, n-C18:0) => 1-Acyl-sn-glycero-3-phosphoethanolamine (n-C18:0) + H+ + Octadecanoate (n-C18:0)  (periplasm)

119. Lysophospholipase L1 (2-acylglycerophosphoethanolamine, n-C18:0) (periplasm)
   1-Acyl-sn-glycero-3-phosphoethanolamine (n-C18:0) + H2O => Sn-Glycero-3-phosphoethanolamine + H+ + Octadecanoate (n-C18:0)  (periplasm)
   Genes: WP_084575763.1 or WP_084575827.1

120. Phospholipase A2 (phosphatidylethanolamine, n-C18:1) (periplasm)
   H2O + Phosphatidylethanolamine (dioctadec-11-enoyl, n-C18:1) => 1-Acyl-sn-glycero-3-phosphoethanolamine (n-C18:1) + H+ + Octadecenoate (n-C18:1)  (periplasm)

121. Lysophospholipase L1 (2-acylglycerophosphoethanolamine, n-C18:1) (periplasm)
   1-Acyl-sn-glycero-3-phosphoethanolamine (n-C18:1) + H2O => Sn-Glycero-3-phosphoethanolamine + H+ + Octadecenoate (n-C18:1)  (periplasm)
   Genes: WP_084575763.1 or WP_084575827.1

122. Phospholipase A2 (phosphatidylglycerol, n-C18:1) (periplasm)
   H2O + Phosphatidylglycerol (dioctadec-11-enoyl, n-C18:1) => 1-Acyl-sn-glycero-3-phosphoglycerol (n-C18:1) + H+ + Octadecenoate (n-C18:1)  (periplasm)

123. Lysophospholipase L1 (2-acylglycerophosphoglycerol, n-C18:1) (periplasm)
   1-Acyl-sn-glycero-3-phosphoglycerol (n-C18:1) + H2O => Glycerophosphoglycerol + H+ + Octadecenoate (n-C18:1)  (periplasm)
   Genes: WP_084575763.1 or WP_084575827.1

Subsystem: Glycerophospholipid metabolism